Carbon fixation pathways in prokaryotes - Pyrococcus woesei
KEGG pathway pwe00720
Organism: Pyrococcus woesei (Prokaryotes > Archaea > Methanobacteriota > Pyrococcus)
Genes are placed on KEGG's reference pathway by orthology. The organism may not use every step.
Only part of this genome's gene assignments is listed here.
Class: Metabolism > Energy metabolism

[Reactions]
- Acetyl-CoA => Pyruvate. 2 Reduced ferredoxin + Acetyl-CoA + CO2 + 2 H+ <=> 2 Oxidized ferredoxin + Pyruvate + CoA (R01196, EC 1.2.7.1). Catalysed by pyruvate ferredoxin oxidoreductase alpha subunit: porA (ACMFNG_07500); pyruvate ferredoxin oxidoreductase beta subunit: porB (ACMFNG_07495).
- Phosphoenolpyruvate => Oxaloacetate. Orthophosphate + Oxaloacetate <=> H2O + Phosphoenolpyruvate + CO2 (R00345, EC 4.1.1.31). Catalysed by phosphoenolpyruvate carboxylase: ppcA (ACMFNG_02480).
- Isocitrate => cis-Aconitate. Isocitrate <=> cis-Aconitate + H2O (R01900, EC 4.2.1.3). Catalysed by aconitate hydratase A / 2-methylisocitrate dehydratase: acnA (ACMFNG_03990).
- cis-Aconitate => Citrate. Citrate <=> cis-Aconitate + H2O (R01325, EC 4.2.1.3). Catalysed by aconitate hydratase A / 2-methylisocitrate dehydratase: acnA.
